UMP biosynthesis via salvage pathway in Paraburkholderia bannensis

Class: Pyrimidine metabolism. Proteins placed by automatic annotation (unreviewed entries).

Sub-pathway: UMP from uracil
Step 1 of 1: uracil phosphoribosyltransferase (EC 2.4.2.9). Genes: upp (F4827_003630, A0A7W9U0P6)
  UMP + diphosphate = 5-phospho-alpha-D-ribose 1-diphosphate + uracil [RHEA:13017]
